Porphyrin and chlorophyll metabolism in Theileria annulata strain Ankara
Subsystem of Path2Models BMID000000141735, a genome-scale metabolic model of Theileria annulata strain Ankara. It holds 4 reactions and 6 genes.
The model assigns no subsystems; reactions are grouped by the KEGG pathway of their KEGG reaction, so a group may be only a fragment of its pathway. Arrows are two-way because the pipeline did not curate directions.

1. Cytochrome c apocytochrome-c-lyase, EC 4.4.1.17
   holocytochrome c <=> heme b + Apocytochrome c  (intracellular)
   Genes: TA06210 or TA15105

2. protoheme IX farnesyltransferase, EC 2.5.1.-
   H2O + heme b + Farnesyl diphosphate <=> diphosphate(3-) + ferroheme o  (intracellular)
   Genes: TA07535

3. R07412
   ferroheme o <=> heme a  (intracellular)
   Genes: TA18480

4. L-glutamate:tRNA(Glu) ligase (AMP-forming), EC 6.1.1.17, 6.1.1.24
   ATP + L-glutamate + tRNA(Glu) <=> diphosphate(3-) + AMP + L-glutamyl-tRNA(Glu)  (intracellular)
   Genes: TA06725 or TA17035